Organism: Ziziphus jujuba
Source: PlantRegMap
Method: promoter scan with the factor's binding motif, no further support

Genes with the motif in their promoter (152):
LOC107403768 LOC107403783 LOC107403842 LOC107403967 LOC107404259 LOC107404383 LOC107404728 LOC107404800 LOC107405375 LOC107405423 LOC107405475 LOC107405476 LOC107405510 LOC107405940 LOC107406097 LOC107406209 LOC107407087 LOC107407127 LOC107407689 LOC107407710 LOC107407728 LOC107407790 LOC107407904 LOC107408392 LOC107409082
LOC107409632 LOC107409794 LOC107410239 LOC107410472 LOC107411328 LOC107411352 LOC107411988 LOC107412057 LOC107412075 LOC107413102 LOC107413140 LOC107413154 LOC107413568 LOC107413618 LOC107414034 LOC107414080 LOC107414083 LOC107414226 LOC107414331 LOC107414378 LOC107414407 LOC107414835 LOC107415165 LOC107415239 LOC107415614
LOC107416082 LOC107416229 LOC107416235 LOC107416653 LOC107416801 LOC107416907 LOC107416945 LOC107417022 LOC107417184 LOC107417505 LOC107417620 LOC107417621 LOC107417985 LOC107418714 LOC107418721 LOC107418954 LOC107419333 LOC107419442 LOC107419451 LOC107419499 LOC107419787 LOC107419818 LOC107420185 LOC107420322 LOC107421124
LOC107421322 LOC107421337 LOC107421511 LOC107421973 LOC107422480 LOC107422495 LOC107422701 LOC107422831 LOC107422902 LOC107422962 LOC107422983 LOC107423038 LOC107423056 LOC107424081 LOC107424131 LOC107424306 LOC107424947 LOC107425243 LOC107425432 LOC107425622 LOC107425649 LOC107425860 LOC107426272 LOC107426690 LOC107426763
LOC107427044 LOC107427425 LOC107427429 LOC107427987 LOC107428111 LOC107428272 LOC107428315 LOC107428404 LOC107428553 LOC107428584 LOC107428596 LOC107429082 LOC107429229 LOC107429396 LOC107429608 LOC107429729 LOC107429961 LOC107430238 LOC107430389 LOC107430458 LOC107430575 LOC107431059 LOC107431396 LOC107431978 LOC107432090
LOC107432091 LOC107432392 LOC107432660 LOC107433029 LOC107433163 LOC107433190 LOC107433205 LOC107433515 LOC107433837 LOC107433880 LOC107433899 LOC107433900 LOC107434008 LOC107434077 LOC107434342 LOC107434739 LOC107435026 LOC107435031 LOC107435267 LOC107435445 LOC107435502 LOC107435788 LOC107435811 LOC107435812 LOC107435883
TRNAD-GUC TRNAE-UUC

Regulon: LOC107419653 targets
Product: transcription factor MYB52
